A KEGG organism pathway
Organism: Carassius auratus (goldfish) (Eukaryotes > Animals > Fishes > Cypriniformes)
Derived from the reference map by orthology, which does not show that the pathway is active here.

Genes:
* pole (113068094): DNA polymerase epsilon catalytic subunit A [K02324; EC 2.7.7.7]
* 113074414: DNA polymerase epsilon subunit 2-like isoform X1 [K02325; EC 2.7.7.7]
* 113074531: DNA polymerase epsilon subunit 2-like [K02325; EC 2.7.7.7]
* 113098452: DNA polymerase epsilon subunit 2-like [K02325; EC 2.7.7.7]
* pole3 (113049372): DNA polymerase epsilon subunit 3-like [K02326; EC 2.7.7.7]
* 113075555: DNA polymerase epsilon subunit 3-like [K02326; EC 2.7.7.7]
* 113043456: DNA polymerase delta catalytic subunit-like [K02327; EC 2.7.7.7]
* pold1 (113046916): DNA polymerase delta catalytic subunit [K02327; EC 2.7.7.7]
* pold2 (113107387): DNA polymerase delta subunit 2 [K02328]
* 113052780: DNA polymerase beta-like [K02330; EC 2.7.7.7, 4.2.99.-]
* 113106966: DNA polymerase beta [K02330; EC 2.7.7.7, 4.2.99.-]
* polg (113043691): DNA polymerase subunit gamma-1 isoform X1 [K02332; EC 2.7.7.7]
* polg2 (113096488): DNA polymerase subunit gamma-2, mitochondrial isoform X1 [K02333]
* 113038636: DNA polymerase delta subunit 3-like [K03504]
* 113064253: DNA polymerase delta subunit 3-like [K03504]
* 113055144: DNA polymerase epsilon subunit 4-like [K03506; EC 2.7.7.7]
* 113110751: DNA polymerase epsilon subunit 4-like [K03506; EC 2.7.7.7]
* poll (113044411): DNA polymerase lambda isoform X1 [K03512; EC 2.7.7.7, 4.2.99.-]
* 113070945: adenine DNA glycosylase-like [K03575; EC 3.2.2.31]
* 113107109: adenine DNA glycosylase-like [K03575; EC 3.2.2.31]
* ungb (113049274): uracil-DNA glycosylase-like [K03648; EC 3.2.2.27]
* 113073302: uracil-DNA glycosylase-like isoform X1 [K03648; EC 3.2.2.27]
* 113086265: uracil-DNA glycosylase-like isoform X1 [K03648; EC 3.2.2.27]
* 113082632: DNA-3-methyladenine glycosylase-like [K03652; EC 3.2.2.21]
* 113095410: DNA-3-methyladenine glycosylase-like [K03652; EC 3.2.2.21]
* ogg1 (113107850): N-glycosylase\/DNA lyase [K03660; EC 3.2.2.-, 4.2.99.18]
* fen1 (113042331): flap endonuclease 1-like [K04799; EC 3.1.-.-]
* zgc:110269 (113045781): probable flap endonuclease 1 homolog [K04799; EC 3.1.-.-]
* 113066095: flap endonuclease 1 [K04799; EC 3.1.-.-]
* 113115561: probable flap endonuclease 1 homolog isoform X1 [K04799; EC 3.1.-.-]
* pcna (113054538): proliferating cell nuclear antigen [K04802]
* 113054603: proliferating cell nuclear antigen [K04802]
* 113110310: proliferating cell nuclear antigen [K04802]
* pargl (113054694): poly(ADP-ribose) glycohydrolase-like isoform X1 [K07759; EC 3.2.1.143]
* 113055787: poly(ADP-ribose) glycohydrolase-like isoform X1 [K07759; EC 3.2.1.143]
* 113055900: poly(ADP-ribose) glycohydrolase-like isoform X1 [K07759; EC 3.2.1.143]
* 113074917: poly(ADP-ribose) glycohydrolase-like isoform X1 [K07759; EC 3.2.1.143]
* parga (113096133): poly(ADP-ribose) glycohydrolase-like isoform X1 [K07759; EC 3.2.1.143]
* 113111418: poly(ADP-ribose) glycohydrolase-like isoform X1 [K07759; EC 3.2.1.143]
* 113112395: poly(ADP-ribose) glycohydrolase-like isoform X1 [K07759; EC 3.2.1.143]
* pnkp (113099347): bifunctional polynucleotide phosphatase\/kinase [K08073; EC 3.1.3.32, 2.7.1.78]
* neil1 (113043393): endonuclease 8-like 1 [K10567; EC 3.2.2.-, 4.2.99.18]
* neil3 (113114141): endonuclease 8-like 3 isoform X1 [K10569; EC 3.2.2.-, 4.2.99.18]
* 113045080: DNA ligase 1-like isoform X1 [K10747; EC 6.5.1.1, 6.5.1.6, 6.5.1.7]
* 113046266: DNA ligase 1-like [K10747; EC 6.5.1.1, 6.5.1.6, 6.5.1.7]
* 113120958: DNA ligase 1-like [K10747; EC 6.5.1.1, 6.5.1.6, 6.5.1.7]
* 113038574: replication factor C subunit 2-like [K10755]
* 113063977: replication factor C subunit 2-like [K10755]
* 113089905: replication factor C subunit 4-like [K10755]
* 113092305: replication factor C subunit 2-like [K10755]
* 113111287: replication factor C subunit 4-like [K10755]
* 113054443: replication factor C subunit 3-like [K10756]
* 113068101: replication factor C subunit 5-like [K10756]
* 113072208: replication factor C subunit 5 [K10756]
* 113109955: replication factor C subunit 3 [K10756]
* 113109964: replication factor C subunit 3-like [K10756]
* apex1 (113048533): DNA-(apurinic or apyrimidinic site) lyase [K10771; EC 3.1.11.2]
* 113048534: DNA-(apurinic or apyrimidinic site) lyase [K10771; EC 3.1.11.2]
* 113058194: DNA-(apurinic or apyrimidinic site) lyase-like isoform X1 [K10771; EC 3.1.11.2]
* 113059822: DNA-(apurinic or apyrimidinic site) lyase-like isoform X1 [K10771; EC 3.1.11.2]
* si:ch211-141o9.10 (113111730): uncharacterized protein LOC113111730 isoform X1 [K10771; EC 3.1.11.2]
* nthl1 (113057700): endonuclease III-like protein 1 [K10773; EC 3.2.2.-, 4.2.99.18]
* lig3 (113049758): DNA ligase 3-like [K10776; EC 6.5.1.1]
* 113080986: DNA ligase 3-like [K10776; EC 6.5.1.1]
* 113053421: poly [ADP-ribose] polymerase 4-like [K10798; EC 2.4.2.-]
* 113108652: poly [ADP-ribose] polymerase 4-like [K10798; EC 2.4.2.-]
* smug1 (113069228): single-strand selective monofunctional uracil DNA glycosylase [K10800; EC 3.2.2.-]
* mbd4 (113107903): methyl-CpG-binding domain protein 4 [K10801; EC 3.2.2.-]
* 113054666: high mobility group-T protein-like [K10802]
* hmgb1b (113058636): high mobility group protein B1-like [K10802]
* 113073415: high mobility group-T protein-like [K10802]
* 113109971: high mobility group-T protein-like [K10802]
* 113114802: high mobility group protein B1-like [K10802]
* xndc1n (113038444): DNA-repair protein XRCC1 [K10803]
* xrcc1 (113115784): DNA-repair protein XRCC1 [K10803]
* tdp1 (113099648): tyrosyl-DNA phosphodiesterase 1 [K10862; EC 3.1.4.-]
* aptx (113062249): aprataxin isoform X1 [K10863; EC 3.6.1.70, 3.6.1.71, 3.6.1.72]
* 113060610: poly(ADP-ribose) glycohydrolase ARH3-like [K11687; EC 3.2.1.143]
* adprs (113117365): poly(ADP-ribose) glycohydrolase ARH3 [K11687; EC 3.2.1.143]
* tdg (113043271): G\/T mismatch-specific thymine DNA glycosylase isoform X1 [K20813; EC 3.2.2.29]
* tdg.2 (113043272): G\/T mismatch-specific thymine DNA glycosylase-like isoform X1 [K20813; EC 3.2.2.29]
* 113066764: G\/T mismatch-specific thymine DNA glycosylase-like [K20813; EC 3.2.2.29]
* 113095310: G\/T mismatch-specific thymine DNA glycosylase-like isoform X1 [K20813; EC 3.2.2.29]
* 113092557: poly [ADP-ribose] polymerase 1-like [K24070; EC 2.4.2.30]
* 113120493: poly [ADP-ribose] polymerase 1-like [K24070; EC 2.4.2.30]
* 113120494: poly [ADP-ribose] polymerase 1-like [K24070; EC 2.4.2.30]
* 113045010: poly [ADP-ribose] polymerase 2-like isoform X1 [K28005; EC 2.4.2.30]
* 113119654: poly [ADP-ribose] polymerase 2-like [K28005; EC 2.4.2.30]

The pathway described above: Base excision repair - Carassius auratus (goldfish)
KEGG pathway caua03410
Class: Genetic Information Processing > Replication and repair
